Organism: Acholeplasma oculi. Proteins placed by automatic annotation (unreviewed entries).

Member: thymidylate synthase (EC 2.1.1.45). Genes: thyA (Aocu_07600, A0A061AAH1)
  dUMP + (6R)-5,10-methylene-5,6,7,8-tetrahydrofolate = 7,8-dihydrofolate + dTMP [RHEA:12104]

Pathway: dTTP biosynthesis (pyrimidine metabolism) in Acholeplasma oculi.
